# Nicotinate and nicotinamide metabolism - Bradyrhizobium huanghuaihaiense CB3035
KEGG pathway bhua00760
Organism: Bradyrhizobium huanghuaihaiense CB3035
Derived from the reference map by orthology, which does not show that the pathway is active here.
Only part of this genome's gene assignments is listed here.
Class: Metabolism > Metabolism of cofactors and vitamins

Reactions
* Maleic acid <=> Fumarate (R01087, EC 5.2.1.1). Catalysed by maleate isomerase: N2603_29375.
* Iminoaspartate => Quinolinate. Quinolinate + 2 H2O + Orthophosphate <=> Iminoaspartate + Glycerone phosphate (R04292, EC 2.5.1.72). Catalysed by quinolinate synthase: nadA (N2603_33780).
* Nicotinate D-ribonucleotide <=> Nicotinate. Nicotinate D-ribonucleotide + Diphosphate + ADP + Orthophosphate <=> Nicotinate + 5-Phospho-alpha-D-ribose 1-diphosphate + ATP + H2O + H+ (R01724, EC 6.3.4.21). Catalysed by nicotinate phosphoribosyltransferase: pncB (N2603_34915).
* Nicotinate D-ribonucleotide => Nicotinate D-ribonucleoside. Nicotinate D-ribonucleotide + H2O <=> Nicotinate D-ribonucleoside + Orthophosphate (R03346, EC 3.1.3.5). Catalysed by 5'/3'-nucleotidase: surE (N2603_21690).
* Deamino-NAD+ => Nicotinate D-ribonucleotide. Deamino-NAD+ + H2O <=> AMP + Nicotinate D-ribonucleotide (R03004, EC 3.6.1.22, 3.6.1.9). Catalysed by NAD+ diphosphatase: nudC (N2603_03715); nucleoside triphosphate diphosphatase: mazG (N2603_22030).
* Nicotinamide => Nicotinate. Nicotinamide + H2O <=> Nicotinate + Ammonia (R01268, EC 3.5.1.19). Catalysed by nicotinamidase/pyrazinamidase: pncA (N2603_00800), pncA (N2603_22405).
* NAD+ => Nicotinamide D-ribonucleotide. NAD+ + H2O <=> AMP + Nicotinamide D-ribonucleotide (R00103, EC 3.6.1.22, 3.6.1.9). Catalysed by NAD+ diphosphatase: nudC; nucleoside triphosphate diphosphatase: mazG.
* Nicotinamide D-ribonucleotide => Nicotinamide-beta-riboside. Nicotinamide D-ribonucleotide + H2O <=> Nicotinamide-beta-riboside + Orthophosphate (R02323, EC 3.1.3.5). Catalysed by 5'/3'-nucleotidase: surE.
